2838470.7 (emmamglass/ProbioticsAndWomensHealth): Butanoate metabolism
Organism: Candidatus Bacteroides intestinigallinarum
7 reactions and 5 genes.
The model file names no subsystems; reactions are grouped by the subsystem or pathway that their identifiers have in BiGG, VMH, KEGG or MetaCyc, so a group may be only a fragment of its pathway.
Gene identifiers with a prefix, such as gtl:EP073_02575, appear to be sequence matches in KEGG and can belong to other species.

reaction | equation | compartment | EC | gene rule | PMID
rxn02527 | Butanal + NADH + H+ ⇌ n-Butanol + NAD | cytosol | 1.1.1.- | gtl:EP073_02575 | -
ENZRXN-201-RXN | NADPH + H+ + Butanal ⇌ NADP + n-Butanol | cytosol | 1.1.1.- | gtl:EP073_02575 | -
(S,S)-Butane-2,3-diol:NAD+ oxidoreductase | (S,S)-2,3-Butanediol + NAD ⇌ NADH + H+ + ACTN | cytosol | 1.1.1.76 | amyc:CU254_30915 | -
Acetoin:NAD+ oxidoreductase | ACTN + NAD ⇌ DTYL + NADH + H+ | cytosol | 1.1.1.-, 1.1.1.304, 1.1.1.5 | amyc:CU254_30915 | -
Butanoyl-Coa:Phosphate Butanoyltransferase | Phosphate + Butyryl-CoA ⇌ Butanoylphosphate + CoA | cytosol | 2.3.1.19 | bth:BT_2551 | -
Atp:Butanoate 1-Phosphotransferase | Butyrate + ATP ⇌ ADP + Butanoylphosphate | cytosol | 2.7.2.7 | boa:Bovatus_02692 | -
(E)-Glutaconate CoA-transferase | (S)-2-Hydroxyglutarate + Acetyl-CoA ⇌ 2-Hydroxyglutaryl-CoA + Acetate | cytosol | 2.8.3.12 | acou:A5CBH24_21700 | -